Aeromonas taiwanensis GMRS4
===========================

Carbohydrate-active enzymes of this genome, by CAZy family (locus or protein name [GenBank protein]).
Taxonomy ID: 633417
Lineage: cellular organisms; Bacteria; Pseudomonadati; Pseudomonadota; Gammaproteobacteria; Aeromonadales; Aeromonadaceae; Aeromonas
Glycoside Hydrolases (GH) in 46 proteins; GlycosylTransferases (GT) in 46 proteins; Carbohydrate Esterases (CE) in 3 proteins; Auxiliary Activitys (AA) in 1 proteins; Carbohydrate-Binding Modules (CBM) in 16 proteins

GH1
  ACRCKD_11270 [XUR25836.1]
  ACRCKD_08850 [XUR29129.1]
  ACRCKD_10605 [XUR25709.1]
GH2
  ACRCKD_19410 (EbgA) [XUR27358.1]
  ACRCKD_19070 [XUR27292.1]
GH3
  ACRCKD_06200 (fragment) [XUR28627.1]
  ACRCKD_10585 [XUR25705.1]
  ACRCKD_06195 (fragment) [XUR28626.1]
GH8
  ACRCKD_03180 (BcsZ) [XUR28078.1]
GH9
  ACRCKD_14540 [XUR26458.1]
GH13
  ACRCKD_17805 (TreC) [XUR27063.1]
  ACRCKD_05270 [XUR28456.1]
  ACRCKD_01850 [XUR27840.1]
  ACRCKD_11145 [XUR25813.1]
  ACRCKD_16940 [XUR26900.1]
GH18+CBM5+CBM5
  ACRCKD_04250 [XUR28262.1]
GH19+CBM5
  ACRCKD_09460 [XUR29237.1]
GH20
  ACRCKD_13855 [XUR26326.1]
  ACRCKD_14550 [XUR26460.1]
GH23
  ACRCKD_17560 (MltC) [XUR27020.1]
  ACRCKD_01295 [XUR27736.1]
  ACRCKD_04160 [XUR28245.1]
  ACRCKD_13715 [XUR26300.1]
  ACRCKD_05670 [XUR29411.1]
  ACRCKD_09045 [XUR29164.1]
  ACRCKD_08485 (MltF) [XUR29061.1]
GH23+CBM50+CBM50+CBM50
  ACRCKD_13685 [XUR26294.1]
GH24
  ACRCKD_11735 [XUR25928.1]
GH32
  ACRCKD_06405 [XUR28666.1]
  ACRCKD_12355 [XUR26043.1]
GH36
  ACRCKD_11975 [XUR25974.1]
GH63
  ACRCKD_14620 (YgjK) [XUR26474.1]
GH68
  ACRCKD_12360 [XUR26044.1]
GH73
  ACRCKD_07330 (FlgJ) [XUR28843.1]
GH77
  ACRCKD_03445 (MalQ) [XUR28116.1]
GH84
  ACRCKD_14100 [XUR26373.1]
GH102
  ACRCKD_09545 (MltA) [XUR29254.1]
GH103
  ACRCKD_15340 (MltB) [XUR26606.1]
  ACRCKD_13795 (MltB) [XUR26315.1]
  ACRCKD_10390 [XUR25671.1]
GHnc
  ACRCKD_02885 [XUR29393.1]
GT1
  ACRCKD_03850 [XUR28186.1]
GT2
  ACRCKD_13030 [XUR26169.1]
  ACRCKD_15935 [XUR26719.1]
  ACRCKD_00430 [XUR27573.1]
  ACRCKD_05285 [XUR28459.1]
  ACRCKD_10795 [XUR25747.1]
  ACRCKD_03170 (BcsA) [XUR28076.1]
  ACRCKD_12990 [XUR26161.1]
  ACRCKD_04165 (fragment) [XUR28246.1]
GT2+GT2
  ACRCKD_12985 [XUR26160.1]
GT4
  ACRCKD_07105 (fragment) [XUR28799.1]
  ACRCKD_10730 [XUR25734.1]
  ACRCKD_10805 [XUR25749.1]
  ACRCKD_10790 [XUR25746.1]
  ACRCKD_07115 [XUR28801.1]
  ACRCKD_10725 [XUR25733.1]
  ACRCKD_19590 [XUR27386.1]
  ACRCKD_12995 [XUR26162.1]
GT4+CE4
  ACRCKD_19585 [XUR27385.1]
GT5
  ACRCKD_17625 (GlgA) [XUR27033.1]
GT9
  ACRCKD_00425 [XUR27572.1]
  ACRCKD_00200 [XUR29479.1]
  ACRCKD_00435 (WaaF) [XUR27574.1]
  ACRCKD_19565 [XUR27382.1]
  ACRCKD_19570 [XUR27383.1]
GT19
  ACRCKD_05165 (LpxB) [XUR28435.1]
GT25
  ACRCKD_19575 [XUR27384.1]
GT28
  ACRCKD_18055 (MurG) [XUR27108.1]
GT30
  ACRCKD_00440 (WaaA) [XUR27575.1]
GT35
  ACRCKD_09145 [XUR29183.1]
GT51
  ACRCKD_12895 (PbpC) [XUR26143.1]
  ACRCKD_10425 (MtgA) [XUR25678.1]
  ACRCKD_16690 (MrcB) [XUR26850.1]
  ACRCKD_15030 [XUR26545.1]
GT104
  ACRCKD_15190 (EarP) [XUR26577.1]
GT107+GT107
  ACRCKD_13065 (fragment) [XUR26176.1]
GT119
  ACRCKD_18060 (FtsW) [XUR27109.1]
  ACRCKD_15335 (RodA) [XUR26605.1]
GT121
  ACRCKD_19580 [XUR29473.1]
GTnc
  ACRCKD_12810 (PseG) [XUR26128.1]
  ACRCKD_07100 [XUR28798.1]
  ACRCKD_13025 [XUR26168.1]
  ACRCKD_10750 [XUR25738.1]
  ACRCKD_13035 [XUR26170.1]
  ACRCKD_05275 [XUR28457.1]
  ACRCKD_13015 [XUR26166.1]
CE9
  ACRCKD_13870 (NagA) [XUR26329.1]
CE11
  ACRCKD_18030 (LpxC) [XUR27103.1]
AA10+CBM73
  ACRCKD_03105 (GbpA) [XUR28064.1]
CBM5
  ACRCKD_06205 [XUR28628.1]
CBM34+GH13
  ACRCKD_19325 (MalZ) [XUR27341.1]
CBM41+CBM48+GH13
  ACRCKD_03205 (PulA) [XUR28083.1]
CBM48+GH13
  ACRCKD_03450 (GlgB) [XUR28117.1]
  ACRCKD_03455 (GlgX) [XUR28118.1]
CBM50
  ACRCKD_00790 [XUR27644.1]
  ACRCKD_04020 [XUR28218.1]
CBM50+CBM50
  ACRCKD_16985 [XUR26907.1]
CBM73+GH18+CBM5
  ACRCKD_16165 [XUR26765.1]
CBMnc
  ACRCKD_00125 [XUR27523.1]